Organism: Rhodopirellula maiorica SM1. Proteins placed by automatic annotation (unreviewed entries).

Member: preQ1 synthase (EC 1.7.1.13). Genes: queF (RMSM_02320, M5RNG8)
  7-aminomethyl-7-carbaguanine + 2 NADP(+) = 7-cyano-7-carbaguanine + 2 NADPH + 3 H(+) [RHEA:13409]
Member: S-adenosylmethionine:tRNA ribosyltransferase-isomerase (EC 2.4.99.17). Genes: queA (RMSM_00298, M5RTV0)
  7-aminomethyl-7-carbaguanosine(34) in tRNA + S-adenosyl-L-methionine = epoxyqueuosine(34) in tRNA + adenine + L-methionine + 2 H(+) [RHEA:32155]

Pathway: tRNA-queuosine biosynthesis (trna modification) in Rhodopirellula maiorica SM1.
